TRNA-queuosine biosynthesis in Bacteroides luti

Class: tRNA modification. Proteins placed by automatic annotation (unreviewed entries).

Member: preQ1 synthase (EC 1.7.1.13). Genes: queF (SAMN05444405_110124, A0A1M5CR17)
  7-aminomethyl-7-carbaguanine + 2 NADP(+) = 7-cyano-7-carbaguanine + 2 NADPH + 3 H(+) [RHEA:13409]
Member: tRNA-guanosine(34) preQ1 transglycosylase (EC 2.4.2.29). Genes: tgt (SAMN05444405_101215, A0A1M4SWK1)
  7-aminomethyl-7-carbaguanine + guanosine(34) in tRNA = 7-aminomethyl-7-carbaguanosine(34) in tRNA + guanine [RHEA:24104]
Member: S-adenosylmethionine:tRNA ribosyltransferase-isomerase (EC 2.4.99.17). Genes: queA (SAMN05444405_10443, A0A1M4XIA2), queA (SAMN05444405_10595, A0A1M4YVT7)
  7-aminomethyl-7-carbaguanosine(34) in tRNA + S-adenosyl-L-methionine = epoxyqueuosine(34) in tRNA + adenine + L-methionine + 2 H(+) [RHEA:32155]
Member: epoxyqueuosine reductase (EC 1.17.99.6). Genes: queG (SAMN05444405_105132, A0A1M4Z048)
  epoxyqueuosine(34) in tRNA + AH2 = queuosine(34) in tRNA + A + H2O [RHEA:32159]
